Pathway: Degradation of flavonoids - Streptomyces huangiella
KEGG pathway shug00946
Organism: Streptomyces huangiella (Prokaryotes > Bacteria > Actinomycetota > Streptomyces)
Projected from a reference pathway through KEGG orthologs, so not all of it need apply to this organism.
Only part of this genome's gene assignments is listed here.
Class: Metabolism > Biosynthesis of other secondary metabolites

Flavonoids are polyphenolic compounds with the C6-C3-C6 skeleton structure. Natural flavonoids, including their O-glycoside and C-glycoside forms, are synthesized as plant secondary metabolites and thus ubiquitously found in foods of plant origin. Because of the potential health benefits of dietary flavonoids, there has been much interest in characterizing the involvement of gut microbiome and identifying key metabolites and their interactions. For example, equol metabolized from soy products is known to have estrogenic activity.

## Reactions
* Daidzin => Daidzein. Daidzin + H2O <=> Daidzein + beta-D-Glucose (R13051, EC 3.2.1.21). Catalysed by beta-glucosidase: ABVG11_23345.
* Genistin => Genistein. Genistin + H2O <=> Genistein + beta-D-Glucose (R13052, EC 3.2.1.21). Catalysed by beta-glucosidase: ABVG11_23345.
* Isoquercitrin => Quercetin. Isoquercitrin + H2O <=> Quercetin + beta-D-Glucose (R13065, EC 3.2.1.21). Catalysed by beta-glucosidase: ABVG11_23345.
* Naringenin 7-O-beta-D-glucoside => Naringenin. Naringenin 7-O-beta-D-glucoside + H2O <=> Naringenin + beta-D-Glucose (R13081, EC 3.2.1.21). Catalysed by beta-glucosidase: ABVG11_23345.
